DR1: predicted functional interactions
Reactome functional interaction network. Organism: Homo sapiens.

DR1 has a predicted functional interaction (classifier score) with ACTL6A (0.90), BRMS1L (0.89), DMAP1 (0.96), DRAP1 (1.00), HCFC1 (0.93), HIRA (0.90), KLF15 (0.89), MIER1 (0.89), MORF4L1 (0.89), NFIL3 (0.91), POLE3 (0.98), POTEF (0.89), SRCAP (0.91), SUPT3H (0.96), TADA1 (0.91), TADA2B (0.95), TAF10 (0.91), TAF9 (0.89), TAF9B (0.89), TBP (0.89), TRRAP (0.91), XPO1 (0.90), YEATS4 (0.89), ZNF219 (0.91), ZNF350 (0.89), ZNF76 (0.90).